Pyruvate fermentation to lactate in Ectothiorhodospira marina

Class: Fermentation. Proteins placed by automatic annotation (unreviewed entries).

Sub-pathway: (S)-lactate from pyruvate
Step 1 of 1: L-lactate dehydrogenase (EC 1.1.1.27). Genes: ldh (SAMN05444515_10852, A0A1H7LWH5)
  (S)-lactate + NAD(+) = pyruvate + NADH + H(+) [RHEA:23444]
